A KEGG organism pathway
Organism: Streptococcus sp. NPS 308 (Prokaryotes > Bacteria > Bacilli > Streptococcus)
Projected from a reference pathway through KEGG orthologs, so not all of it need apply to this organism.

Reaction sequence 1 (genes listed for only part of it)
1) GTP => Formamidopyrimidine nucleoside triphosphate. GTP + H2O <=> Formamidopyrimidine nucleoside triphosphate (R00428, EC 3.5.4.16). Catalysed by GTP cyclohydrolase IA: folE (SNAG_0295).
2) Formamidopyrimidine nucleoside triphosphate => 2,5-Diaminopyrimidine nucleoside triphosphate. Formamidopyrimidine nucleoside triphosphate + H2O <=> 2,5-Diaminopyrimidine nucleoside triphosphate + Formate (R05046, EC 3.5.4.16). Catalysed by GTP cyclohydrolase IA: folE.
3) 2,5-Diaminopyrimidine nucleoside triphosphate <=> 2,5-Diamino-6-(5'-triphosphoryl-3',4'-trihydroxy-2'-oxopentyl)-amino-4-oxopyrimidine (R05048, EC 3.5.4.16). Catalysed by GTP cyclohydrolase IA: folE.
4) 2,5-Diamino-6-(5'-triphosphoryl-3',4'-trihydroxy-2'-oxopentyl)-amino-4-oxopyrimidine => 7,8-Dihydroneopterin 3'-triphosphate. 7,8-Dihydroneopterin 3'-triphosphate + H2O <=> 2,5-Diamino-6-(5'-triphosphoryl-3',4'-trihydroxy-2'-oxopentyl)-amino-4-oxopyrimidine (R04639, EC 3.5.4.16). Catalysed by GTP cyclohydrolase IA: folE.
5) 7,8-Dihydroneopterin 3'-triphosphate => Dihydroneopterin phosphate. Reaction R04638. No gene is listed for this step.
6) Dihydroneopterin phosphate => 7,8-Dihydroneopterin. Reaction R04621. No gene is listed for this step.
7) 7,8-Dihydroneopterin => 6-(Hydroxymethyl)-7,8-dihydropterin. 7,8-Dihydroneopterin <=> Glycolaldehyde + 6-(Hydroxymethyl)-7,8-dihydropterin (R03504, EC 4.1.2.25). Catalysed by dihydroneopterin aldolase / 2-amino-4-hydroxy-6-hydroxymethyldihydropteridine diphosphokinase: sulD (SNAG_0296).
8) 6-(Hydroxymethyl)-7,8-dihydropterin => 6-Hydroxymethyl-7,8-dihydropterin diphosphate. ATP + 6-(Hydroxymethyl)-7,8-dihydropterin <=> AMP + 6-Hydroxymethyl-7,8-dihydropterin diphosphate (R03503, EC 2.7.6.3). Catalysed by dihydroneopterin aldolase / 2-amino-4-hydroxy-6-hydroxymethyldihydropteridine diphosphokinase: sulD.
9) From the product of step 7: 6-(Hydroxymethyl)-7,8-dihydropterin => Dihydropteroate. 6-(Hydroxymethyl)-7,8-dihydropterin + 4-Aminobenzoate <=> Dihydropteroate + H2O (R03066, EC 2.5.1.15). Catalysed by dihydropteroate synthase: sulA (SNAG_0293).
10) From the product of step 8: 6-Hydroxymethyl-7,8-dihydropterin diphosphate => Dihydropteroate. 6-Hydroxymethyl-7,8-dihydropterin diphosphate + 4-Aminobenzoate <=> Diphosphate + Dihydropteroate (R03067, EC 2.5.1.15). Catalysed by dihydropteroate synthase: sulA.
11) Dihydropteroate => Dihydrofolate. ATP + Dihydropteroate + L-Glutamate <=> ADP + Orthophosphate + Dihydrofolate (R02237, EC 6.3.2.12, 6.3.2.17). Catalysed by dihydrofolate synthase / folylpolyglutamate synthase: fgs_1 (SNAG_0294), fgs_2 (SNAG_1720).
12) Dihydrofolate <=> Tetrahydrofolate. Tetrahydrofolate + NAD+ <=> Dihydrofolate + NADH + H+ (R00936, EC 1.5.1.3). Catalysed by dihydrofolate reductase: dhfR (SNAG_0587). Alternatively: Tetrahydrofolate + NADP+ <=> Dihydrofolate + NADPH + H+ (R00939, EC 1.5.1.3). Catalysed by dihydrofolate reductase: dhfR.

Further reactions
- Dihydrofolate <=> Folate. Dihydrofolate + NAD+ <=> Folate + NADH + H+ (R02235, EC 1.5.1.3). Catalysed by dihydrofolate reductase: dhfR.
- Folate => Tetrahydrofolate. Tetrahydrofolate + 2 NAD+ <=> Folate + 2 NADH + 2 H+ (R00937, EC 1.5.1.3). Catalysed by dihydrofolate reductase: dhfR.
- Tetrahydrofolate <=> THF-L-glutamate. ATP + Tetrahydrofolate + L-Glutamate <=> ADP + Orthophosphate + THF-L-glutamate (R00942, EC 6.3.2.17). Catalysed by dihydrofolate synthase / folylpolyglutamate synthase: fgs_1, fgs_2.
- Folate => Tetrahydrofolate. Tetrahydrofolate + 2 NADP+ <=> Folate + 2 NADPH + 2 H+ (R00940, EC 1.5.1.3). Catalysed by dihydrofolate reductase: dhfR.
- Dihydrofolate <=> Folate. Dihydrofolate + NADP+ <=> Folate + NADPH + H+ (R02236, EC 1.5.1.3). Catalysed by dihydrofolate reductase: dhfR.
- 7,8-Dihydrobiopterin => Tetrahydrobiopterin. Tetrahydrobiopterin + NADP+ <=> 7,8-Dihydrobiopterin + NADPH + H+ (R11765, EC 1.5.1.3). Catalysed by dihydrofolate reductase: dhfR.
- Chorismate => 4-Amino-4-deoxychorismate. Chorismate + L-Glutamine <=> 4-Amino-4-deoxychorismate + L-Glutamate (R01716, EC 2.6.1.85). Catalysed by para-aminobenzoate synthetase / 4-amino-4-deoxychorismate lyase: pabB (SNAG_0655).
- 4-Amino-4-deoxychorismate => 4-Aminobenzoate. 4-Amino-4-deoxychorismate <=> 4-Aminobenzoate + Pyruvate (R05553, EC 4.1.3.38). Catalysed by para-aminobenzoate synthetase / 4-amino-4-deoxychorismate lyase: pabB.
- THF-polyglutamate <=> THF-polyglutamate. ATP + THF-polyglutamate(n) + L-Glutamate <=> ADP + Orthophosphate + THF-polyglutamate(n+1) (R04241, EC 6.3.2.17). Catalysed by dihydrofolate synthase / folylpolyglutamate synthase: fgs_1, fgs_2.

Compounds on the reference map, across all species
GTP; Tetrahydrofolate; 5-Phospho-alpha-D-ribose 1-diphosphate; 4-Hydroxybenzoate; Chorismate; Glycolaldehyde; Dihydrobiopterin; Tetrahydrobiopterin; Dihydrofolate; Folate; 4-Aminobenzoate; Sepiapterin; Dihydropteroate; 5,6,7,8-Tetrahydromethanopterin; 6-(Hydroxymethyl)-7,8-dihydropterin; 2,5-Diamino-6-(5-phospho-D-ribosylamino)pyrimidin-4(3H)-one; Pyrimidodiazepine; 7,8-Dihydrobiopterin; THF-polyglutamate; 6-Pyruvoyltetrahydropterin; 6-Lactoyl-5,6,7,8-tetrahydropterin; 6-Hydroxymethyl-7,8-dihydropterin diphosphate; 7,8-Dihydroneopterin; 7,8-Dihydroneopterin 3'-triphosphate; Formamidopyrimidine nucleoside triphosphate; 2,5-Diaminopyrimidine nucleoside triphosphate; Molybdopterin; Dihydroneopterin phosphate; Neopterin; 7,8-Dihydromethanopterin; 2,5-Diamino-6-(5'-triphosphoryl-3',4'-trihydroxy-2'-oxopentyl)-amino-4-oxopyrimidine; Biopterin; THF-L-glutamate; 4-Amino-4-deoxychorismate; 4a-Hydroxytetrahydrobiopterin; 7-Cyano-7-carbaguanine; 7-Aminomethyl-7-carbaguanine; Molybdoenzyme molybdenum cofactor; Precursor Z; Tetrahydrosarcinapterin; Adenylated molybdopterin; Guanylyl molybdenum cofactor; 6-Carboxy-5,6,7,8-tetrahydropterin; 7-Carboxy-7-carbaguanine; L-threo-Tetrahydrobiopterin; 4-(beta-D-Ribofuranosyl)aniline 5'-phosphate; N-[(7,8-Dihydropterin-6-yl)methyl]-4-(beta-D-ribofuranosyl)aniline 5'-phosphate; 7,8-Dihydroneopterin 2'-phosphate; 7,8-Dihydroneopterin 2',3'-cyclic phosphate; 5,6,7,8-Tetrahydromonapterin; 7,8-Dihydromonapterin; 7,8-Dihydroxanthopterin; 7,8-Dihydromonapterin 3'-triphosphate; 4-(beta-D-Ribofuranosyl)phenol 5'-phosphate; (8S)-3',8-Cyclo-7,8-dihydroguanosine 5'-triphosphate; Cytidylyl molybdenum cofactor; Thio-molybdenum cofactor; 6-(1'-Hydroxy-2'-oxopropyl)-tetrahydropterin

The pathway described above: Folate biosynthesis - Streptococcus sp. NPS 308
KEGG pathway strn00790
Class: Metabolism > Metabolism of cofactors and vitamins

Related pathways
- Purine metabolism; Benzoate degradation; Phenylalanine, tyrosine and tryptophan biosynthesis; One carbon pool by folate; Methane metabolism
